One subsystem of KBase model GCF_000328685.1, a genome-scale metabolic model of Natronococcus occultus SP4: 3 reactions and 5 genes.
The model file names no subsystems; reactions are grouped by the subsystem or pathway that their identifiers have in BiGG, VMH, KEGG or MetaCyc, so a group may be only a fragment of its pathway.

1. fumarate reductase, EC 1.3.99.1
   Fumarate + 2-Demethylmenaquinol 8 <=> Succinate + 2-Demethylmenaquinone 8  (cytosol)
   Genes: (NATOC_RS05600 and NATOC_RS05545) or NATOC_RS05555 or (NATOC_RS05550 and NATOC_RS05600 and NATOC_RS05545)

2. fumarate reductase, EC 1.3.99.1
   Fumarate + Menaquinol 8 <=> Succinate + Menaquinone 8  (cytosol)
   Genes: (NATOC_RS05600 and NATOC_RS05545) or NATOC_RS05555 or (NATOC_RS05550 and NATOC_RS05600 and NATOC_RS05545)

3. Malate dehydrogenase (menaquinone 8 as acceptor), EC 1.1.99.16
   L-Malate + Menaquinone 8 => Oxaloacetate + Menaquinol 8  (cytosol)
   Genes: NATOC_RS07395

Subsystem: Citric Acid Cycle